Pathway: C5-Branched dibasic acid metabolism - Gluconacetobacter diazotrophicus PA1 5 (Brazil)
KEGG pathway gdi00660
Organism: Gluconacetobacter diazotrophicus PA1 5 (Brazil) (Prokaryotes > Bacteria > Alphaproteobacteria > Gluconacetobacter)
Projected from a reference pathway through KEGG orthologs, so not all of it need apply to this organism.
Class: Metabolism > Carbohydrate metabolism

Isoleucine biosynthesis, pyruvate => 2-oxobutanoate (module M00535, partly present):
1. Pyruvate => (R)-2-Methylmalate. Reaction R07399. No gene is listed for this step.
2. (R)-2-Methylmalate <=> 2-Methylmaleate. (R)-2-Methylmalate <=> 2-Methylmaleate + H2O (R03896, EC 4.2.1.35). Catalysed by 3-isopropylmalate/(R)-2-methylmalate dehydratase large subunit: leuC (GDI3087); 3-isopropylmalate/(R)-2-methylmalate dehydratase small subunit: leuD (GDI3086).
3. 2-Methylmaleate <=> D-erythro-3-Methylmalate. 2-Methylmaleate + H2O <=> D-erythro-3-Methylmalate (R03898, EC 4.2.1.35). Catalysed by 3-isopropylmalate/(R)-2-methylmalate dehydratase large subunit: leuC; 3-isopropylmalate/(R)-2-methylmalate dehydratase small subunit: leuD.
4. D-erythro-3-Methylmalate <=> 2-Oxobutanoate. 2-Oxobutanoate + CO2 + NADH + H+ <=> D-erythro-3-Methylmalate + NAD+ (R00994, EC 1.1.1.85). Catalysed by 3-isopropylmalate dehydrogenase: leuB (GDI3085).

Further reactions:
- Pyruvate => Parapyruvate. Parapyruvate <=> 2 Pyruvate (R00008, EC 4.1.3.17). Catalysed by 4-hydroxy-4-methyl-2-oxoglutarate aldolase: GDI0193.
- Pyruvate => (S)-2-Acetolactate. (S)-2-Acetolactate + CO2 <=> 2 Pyruvate (R00226, EC 2.2.1.6). Catalysed by acetolactate synthase I/II/III large subunit: ilvI (GDI0022), GDI2731; acetolactate synthase I/III small subunit: ilvH (GDI0023).
- Itaconate <=> Itaconyl-CoA. ATP + Itaconate + CoA <=> ADP + Orthophosphate + Itaconyl-CoA (R02404, EC 6.2.1.5). Catalysed by succinyl-CoA synthetase alpha subunit: sucD (GDI2952); succinyl-CoA synthetase beta subunit: sucC (GDI2951).
